Nucleotide excision repair - Selaginella moellendorffii
KEGG pathway smo03420
Organism: Selaginella moellendorffii (Eukaryotes > Plants > other Vascular plants > Ferns)
The steps and any description are KEGG's general ones. This genome's genes are matched to them by orthology.
Class: Genetic Information Processing > Replication and repair

Genes:
- SELMODRAFT_82310: hypothetical protein [K02335; EC 2.7.7.7]
- SELMODRAFT_269625: hypothetical protein [K03868; EC 2.3.2.32]
- SELMODRAFT_269937: hypothetical protein [K03868; EC 2.3.2.32]
- CUL4-1 (SELMODRAFT_172620): ubiquitin-protein ligase, Cullin 4 [K10609]
- CUL4-2 (SELMODRAFT_180735): ubiquitin-protein ligase, cullin 4 [K10609]
- DDB1-1 (SELMODRAFT_145521): hypothetical protein [K10610]
- DDB1-2 (SELMODRAFT_151061): hypothetical protein [K10610]
- SELMODRAFT_21554: hypothetical protein [K10140]
- SELMODRAFT_31884: hypothetical protein [K10140]
- SELMODRAFT_442877: hypothetical protein [K10838]
- SELMODRAFT_449148: hypothetical protein [K10838]
- SELMODRAFT_77427: hypothetical protein [K10839]
- SELMODRAFT_82644: hypothetical protein [K10839]
- SELMODRAFT_159611: hypothetical protein [K10570]
- SELMODRAFT_233294: hypothetical protein [K10570]
- SELMODRAFT_266832: hypothetical protein [K10570]
- CHR8-2 (SELMODRAFT_236903): hypothetical protein [K10841]
- CHR8-1 (SELMODRAFT_450679): hypothetical protein [K10841]
- SELMODRAFT_186743: hypothetical protein [K23720]
- SELMODRAFT_269635: hypothetical protein [K23720]
- SELMODRAFT_110201: hypothetical protein [K03006; EC 2.7.7.6]
- SELMODRAFT_128226: hypothetical protein [K03006; EC 2.7.7.6]
- SELMODRAFT_148107: hypothetical protein [K03010; EC 2.7.7.6]
- SELMODRAFT_172903: hypothetical protein [K03010; EC 2.7.7.6]
- SELMODRAFT_180179: hypothetical protein [K03011]
- SELMODRAFT_75337: hypothetical protein [K03011]
- SELMODRAFT_115080: hypothetical protein [K03012]
- SELMODRAFT_144908: hypothetical protein [K03012]
- SELMODRAFT_181697: hypothetical protein [K03013]
- SELMODRAFT_228648: hypothetical protein [K03013]
- SELMODRAFT_111873: hypothetical protein [K03014]
- SELMODRAFT_236641: hypothetical protein [K03014]
- SELMODRAFT_105350: hypothetical protein [K03015]
- SELMODRAFT_75793: hypothetical protein [K03015]
- SELMODRAFT_87027: hypothetical protein [K03015]
- SELMODRAFT_98932: hypothetical protein [K03015]
- SELMODRAFT_104121: hypothetical protein [K03016]
- SELMODRAFT_105067: hypothetical protein [K03016]
- SELMODRAFT_125701: hypothetical protein [K03016]
- SELMODRAFT_125489: hypothetical protein [K03017]
- SELMODRAFT_128647: hypothetical protein [K03017]
- SELMODRAFT_19054: hypothetical protein [K03017]
- SELMODRAFT_232741: hypothetical protein [K03017]
- SELMODRAFT_77443: hypothetical protein [K03017]
- SELMODRAFT_95006: hypothetical protein [K03017]
- SELMODRAFT_127452: hypothetical protein [K03007]
- SELMODRAFT_79899: hypothetical protein [K03007]
- SELMODRAFT_103560: hypothetical protein [K03009]
- SELMODRAFT_173570: hypothetical protein [K03009]
- SELMODRAFT_150734: hypothetical protein [K03008]
- SELMODRAFT_173532: hypothetical protein [K03008]
- CDKD-1 (SELMODRAFT_100958): hypothetical protein [K02202; EC 2.7.11.22, 2.7.11.23]
- CDKD-2 (SELMODRAFT_122588): hypothetical protein [K02202; EC 2.7.11.22, 2.7.11.23]
- SELMODRAFT_230282: hypothetical protein [K10842]
- SELMODRAFT_428018: hypothetical protein [K10842]
- SELMODRAFT_440128: hypothetical protein [K10842]
- CYCH-1 (SELMODRAFT_163567): hypothetical protein [K06634]
- CYCH-2 (SELMODRAFT_445744): hypothetical protein [K06634]
- SELMODRAFT_109026: hypothetical protein [K10843; EC 5.6.2.4]
- SELMODRAFT_147068: hypothetical protein [K10843; EC 5.6.2.4]
- SELMODRAFT_230853: hypothetical protein [K10843; EC 5.6.2.4]
- SELMODRAFT_418040: hypothetical protein [K10843; EC 5.6.2.4]
- SELMODRAFT_269587: hypothetical protein [K10844; EC 5.6.2.3]
- SELMODRAFT_91042: hypothetical protein [K10844; EC 5.6.2.3]
- SELMODRAFT_422967: hypothetical protein [K03141]
- SELMODRAFT_448050: hypothetical protein [K03141]
- SELMODRAFT_232450: hypothetical protein [K03142]
- SELMODRAFT_232956: hypothetical protein [K03142]
- SELMODRAFT_121159: hypothetical protein [K03144]
- SELMODRAFT_123271: hypothetical protein [K03144]
- SELMODRAFT_73710: hypothetical protein [K10846]
- SELMODRAFT_86726: hypothetical protein [K10846]
- SELMODRAFT_114787: hypothetical protein [K07466]
- SELMODRAFT_441216: hypothetical protein [K07466]
- SELMODRAFT_89304: hypothetical protein [K07466]
- SELMODRAFT_421246: hypothetical protein [K10739]
- SELMODRAFT_440021: hypothetical protein [K10739]
- SELMODRAFT_232247: hypothetical protein [K10848; EC 3.1.-.-]
- SELMODRAFT_90549: hypothetical protein [K10848; EC 3.1.-.-]
- SELMODRAFT_137345: hypothetical protein [K10849]
- SELMODRAFT_98787: hypothetical protein [K10849]
- SELMODRAFT_155333: hypothetical protein [K02327; EC 2.7.7.7]
- SELMODRAFT_180322: hypothetical protein [K02327; EC 2.7.7.7]
- SELMODRAFT_125908: hypothetical protein [K02328]
- SELMODRAFT_129338: hypothetical protein [K02328]
- SELMODRAFT_429905: hypothetical protein [K02328]
- SELMODRAFT_441552: hypothetical protein [K02328]
- SELMODRAFT_420136: hypothetical protein [K03504]
- SELMODRAFT_442263: hypothetical protein [K02324; EC 2.7.7.7]
- SELMODRAFT_445541: hypothetical protein [K02324; EC 2.7.7.7]
- SELMODRAFT_111965: hypothetical protein [K02325; EC 2.7.7.7]
- SELMODRAFT_236823: hypothetical protein [K02325; EC 2.7.7.7]
- SELMODRAFT_236997: hypothetical protein [K02325; EC 2.7.7.7]
- SELMODRAFT_115079: hypothetical protein [K02326; EC 2.7.7.7]
- SELMODRAFT_88436: hypothetical protein [K02326; EC 2.7.7.7]
- SELMODRAFT_105735: hypothetical protein [K04802]
- SELMODRAFT_233576: hypothetical protein [K04802]
- SELMODRAFT_101808: hypothetical protein [K10754]
